One subsystem of Gut microbiome atlas model msp_1577, a genome-scale metabolic model of unclassified Clostridiales 5 (metagenomic species pangenome msp_1577): 3 reactions.
The model file names no subsystems; reactions are grouped by the subsystem or pathway that their identifiers have in BiGG, VMH, KEGG or MetaCyc, so a group may be only a fragment of its pathway.

- 2 NADPH + 2 H+ + Trinitrotoluene -> H2O + 2 NADP + 4-Hydroxylamino-2,6-dinitrotoluene in the cytosol. rxn07804 (EC 1.-.-.-), no gene assigned.
- 2 NADH + 2 H+ + Trinitrotoluene -> H2O + 2 NAD + 4-Hydroxylamino-2,6-dinitrotoluene in the cytosol. rxn07807 (EC 1.-.-.-), no gene assigned.
- 2 NADH + 2 H+ + Trinitrotoluene <-> H2O + 2 NAD + 2-Hydroxylamino-4,6-dinitrotoluene in the cytosol. rxn07832 (EC 1.-.-.-), no gene assigned.

Subsystem: Nitrotoluene degradation